Organism: Arabidopsis halleri
Source: PlantRegMap
Method: promoter motif matches that lie in conserved elements or pass the FunTFBS conservation filter

Targets with a functional binding site (FunTFBS) (319):
Araha.5004s0012, Araha.12520s0010, Araha.2867s0002, Araha.6196s0008, Araha.32690s0005, Araha.6605s0006, Araha.10294s0026, Araha.35629s0001, Araha.1323s0005, Araha.4507s0015, Araha.19411s0001, Araha.4747s0004, Araha.16901s0006, Araha.5509s0006, Araha.7683s0009, Araha.9087s0013, Araha.7771s0001, Araha.1196s0002, Araha.46031s0002, Araha.0529s0001, Araha.5144s0009, Araha.12090s0004, Araha.11471s0001, Araha.11601s0005, Araha.3975s0004,
Araha.7513s0010, Araha.0568s0007, Araha.0439s0006, Araha.3425s0001, Araha.29475s0001, Araha.6729s0006, Araha.0879s0006, Araha.14319s0011, Araha.1122s0014, Araha.7254s0009, Araha.17962s0004, Araha.5534s0012, Araha.7283s0007, Araha.39200s0007, Araha.2099s0010, Araha.2152s0004, Araha.4673s0006, Araha.67126s0002, Araha.7837s0020, Araha.1578s0027, Araha.4433s0014, Araha.7805s0009, Araha.8175s0015, Araha.23803s0003, Araha.11551s0007,
Araha.16057s0008, Araha.4168s0017, Araha.33356s0003, Araha.5551s0002, Araha.0568s0006, Araha.16220s0011, Araha.21010s0013, Araha.17115s0001, Araha.10518s0004, Araha.3287s0021, Araha.16118s0003, Araha.20713s0001, Araha.9128s0004, Araha.33049s0006, Araha.11287s0003, Araha.10789s0012, Araha.17479s0004, Araha.3706s0001, Araha.33356s0002, Araha.20846s0004, Araha.15555s0002, Araha.18696s0004, Araha.29413s0007, Araha.0550s0010, Araha.29475s0004,
Araha.24227s0004, Araha.6262s0004, Araha.0687s0009, Araha.33049s0005, Araha.24257s0002, Araha.36101s0002, Araha.1283s0001, Araha.26563s0004, Araha.7254s0008, Araha.4736s0003, Araha.2521s0006, Araha.8887s0002, Araha.3105s0027, Araha.7551s0004, Araha.29531s0007, Araha.2878s0006, Araha.1164s0011, Araha.12210s0017, Araha.23250s0001, Araha.9375s0003, Araha.17083s0009, Araha.14366s0001, Araha.2210s0024, Araha.12445s0007, Araha.18703s0006,
Araha.1353s0003, Araha.44914s0001, Araha.12053s0002, Araha.25299s0017, Araha.13863s0005, Araha.27768s0004, Araha.23785s0001, Araha.12632s0008, Araha.5366s0008, Araha.5892s0002, Araha.1325s0007, Araha.10709s0002, Araha.2773s0017, Araha.0879s0007, Araha.13094s0002, Araha.13949s0008, Araha.1578s0028, Araha.18696s0011, Araha.35607s0006, Araha.15831s0002, Araha.3182s0004, Araha.7076s0001, Araha.11372s0002, Araha.0028s0007, Araha.5498s0024,
Araha.1584s0003, Araha.39200s0002, Araha.9271s0006, Araha.15352s0006, Araha.34447s0001, Araha.5675s0001, Araha.2124s0006, Araha.16261s0007, Araha.14171s0001, Araha.3202s0007, Araha.9462s0006, Araha.22235s0001, Araha.6174s0024, Araha.0665s0006, Araha.16647s0006, Araha.4024s0015, Araha.22349s0003, Araha.26867s0002, Araha.3398s0002, Araha.8919s0007, Araha.5787s0003, Araha.1272s0006, Araha.10973s0014, Araha.17586s0003, Araha.9110s0002,
Araha.14349s0002, Araha.6840s0007, Araha.8674s0003, Araha.6310s0001, Araha.14454s0001, Araha.12146s0002, Araha.0447s0001, Araha.1407s0030, Araha.12133s0006, Araha.8772s0004, Araha.1353s0004, Araha.1835s0012, Araha.12445s0006, Araha.4654s0001, Araha.9554s0002, Araha.0887s0003, Araha.4168s0018, Araha.9375s0004, Araha.4138s0002, Araha.6840s0006, Araha.24857s0001, Araha.1295s0003, Araha.12632s0007, Araha.4056s0024, Araha.0665s0007,
Araha.13516s0016, Araha.7575s0003, Araha.23330s0005, Araha.9925s0012, Araha.3403s0010, Araha.11126s0014, Araha.5954s0001, Araha.13672s0010, Araha.23328s0004, Araha.34335s0001, Araha.35247s0001, Araha.3362s0036, Araha.15705s0005, Araha.28820s0003, Araha.5787s0002, Araha.14596s0003, Araha.12285s0005, Araha.12648s0003, Araha.4507s0003, Araha.9637s0001, Araha.1545s0009, Araha.4080s0006, Araha.2722s0003, Araha.1876s0002, Araha.13651s0008,
Araha.1323s0004, Araha.19066s0001, Araha.13428s0008, Araha.0091s0020, Araha.3134s0021, Araha.12146s0003, Araha.1589s0003, Araha.35929s0002, Araha.11357s0009, Araha.25676s0010, Araha.5856s0007, Araha.3224s0006, Araha.5498s0026, Araha.23810s0004, Araha.0118s0001, Araha.8772s0003, Araha.7802s0020, Araha.15598s0002, Araha.4507s0008, Araha.7635s0002, Araha.3449s0007, Araha.14349s0003, Araha.3495s0015, Araha.26927s0003, Araha.12795s0010,
Araha.6196s0003, Araha.2893s0008, Araha.19457s0003, Araha.4747s0005, Araha.9819s0003, Araha.10723s0001, Araha.5551s0003, Araha.3323s0008, Araha.19087s0003, Araha.11952s0004, Araha.4954s0012, Araha.3353s0007, Araha.6022s0018, Araha.13048s0009, Araha.3111s0006, Araha.0201s0004, Araha.13104s0003, Araha.3034s0002, Araha.0539s0001, Araha.20713s0002, Araha.5396s0005, Araha.6196s0007, Araha.3147s0007, Araha.16433s0001, Araha.8092s0012,
Araha.6761s0006, Araha.20492s0002, Araha.4747s0014, Araha.15705s0004, Araha.0034s0002, Araha.6120s0002, Araha.21880s0001, Araha.23435s0002, Araha.28036s0002, Araha.31673s0010, Araha.2459s0008, Araha.25099s0006, Araha.15811s0008, Araha.13521s0002, Araha.1149s0001, Araha.8989s0003, Araha.4747s0015, Araha.6900s0004, Araha.49879s0002, Araha.5004s0009, Araha.12988s0007, Araha.7904s0003, Araha.3034s0030, Araha.3111s0005, Araha.29465s0002,
Araha.7834s0009, Araha.14705s0004, Araha.2722s0004, Araha.4507s0002, Araha.18703s0005, Araha.1906s0011, Araha.11630s0003, Araha.3403s0011, Araha.23330s0004, Araha.7024s0005, Araha.19031s0001, Araha.14540s0005, Araha.26207s0002, Araha.4157s0001, Araha.49879s0003, Araha.14524s0007, Araha.7904s0004, Araha.49879s0006, Araha.16647s0007, Araha.7223s0009, Araha.27096s0003, Araha.23215s0003, Araha.2674s0005, Araha.12648s0004, Araha.32924s0004,
Araha.11050s0004, Araha.0501s0004, Araha.1482s0005, Araha.5731s0003, Araha.6003s0002, Araha.12544s0005, Araha.13184s0011, Araha.0792s0007, Araha.11754s0001, Araha.13143s0003, Araha.5006s0003, Araha.0687s0008, Araha.24867s0018, Araha.5820s0005, Araha.3147s0006, Araha.8148s0005, Araha.3034s0016, Araha.35400s0006, Araha.2699s0004

Targets with a motif in a conserved element (301):
Araha.0009s0005 Araha.0034s0005 Araha.0091s0016 Araha.0129s0003 Araha.0129s0004 Araha.0138s0028 Araha.0152s0003 Araha.0173s0001 Araha.0183s0004 Araha.0222s0002 Araha.0279s0001 Araha.0293s0004 Araha.0306s0006 Araha.0408s0003 Araha.0408s0009 Araha.0525s0007 Araha.0550s0001 Araha.0626s0015 Araha.0626s0016 Araha.0632s0015 Araha.0632s0017 Araha.0665s0002 Araha.0665s0003 Araha.0689s0021 Araha.0887s0006
Araha.0897s0004 Araha.0897s0008 Araha.10007s0008 Araha.10017s0006 Araha.10219s0008 Araha.10294s0030 Araha.10415s0003 Araha.10643s0011 Araha.10643s0012 Araha.10643s0018 Araha.10643s0019 Araha.10781s0002 Araha.10817s0004 Araha.1084s0035 Araha.10868s0003 Araha.11285s0001 Araha.11359s0003 Araha.1135s0011 Araha.11492s0014 Araha.11532s0001 Araha.11735s0004 Araha.11737s0013 Araha.1192s0008 Araha.11938s0002 Araha.12397s0003
Araha.12397s0020 Araha.12428s0015 Araha.12520s0003 Araha.12605s0005 Araha.12666s0019 Araha.12666s0022 Araha.12798s0009 Araha.12857s0004 Araha.12857s0005 Araha.12970s0003 Araha.1298s0017 Araha.13104s0001 Araha.13184s0008 Araha.13406s0006 Araha.13516s0007 Araha.13516s0008 Araha.13516s0009 Araha.13696s0003 Araha.13755s0002 Araha.13755s0003 Araha.13924s0006 Araha.14034s0001 Araha.1403s0003 Araha.1407s0046 Araha.14174s0002
Araha.14174s0003 Araha.14182s0003 Araha.14182s0004 Araha.14387s0004 Araha.14387s0015 Araha.14454s0002 Araha.14758s0012 Araha.1503s0011 Araha.15162s0006 Araha.1523s0003 Araha.15811s0003 Araha.1602s0007 Araha.1610s0003 Araha.1610s0017 Araha.1610s0030 Araha.16136s0004 Araha.16597s0002 Araha.16799s0002 Araha.17452s0002 Araha.17789s0001 Araha.17825s0002 Araha.17969s0003 Araha.18004s0009 Araha.18038s0003 Araha.1806s0005
Araha.18229s0002 Araha.18229s0003 Araha.18525s0002 Araha.18863s0002 Araha.19066s0004 Araha.1929s0002 Araha.1929s0003 Araha.19449s0003 Araha.19466s0006 Araha.1964s0001 Araha.1971s0006 Araha.19790s0001 Araha.20392s0008 Araha.20436s0006 Araha.20560s0001 Araha.20560s0006 Araha.20560s0007 Araha.20800s0007 Araha.20874s0001 Araha.20986s0002 Araha.2124s0002 Araha.2190s0002 Araha.22085s0004 Araha.2210s0005 Araha.2210s0007
Araha.2214s0004 Araha.2249s0008 Araha.22764s0004 Araha.2280s0003 Araha.2296s0004 Araha.2296s0017 Araha.2321s0002 Araha.23460s0002 Araha.23780s0002 Araha.24635s0004 Araha.2474s0002 Araha.2474s0013 Araha.2490s0023 Araha.24952s0002 Araha.25062s0002 Araha.25137s0002 Araha.2549s0001 Araha.25759s0001 Araha.2597s0020 Araha.26165s0001 Araha.26185s0005 Araha.26207s0004 Araha.2632s0001 Araha.2637s0001 Araha.2637s0017
Araha.26713s0001 Araha.26713s0002 Araha.26715s0002 Araha.2699s0016 Araha.2716s0007 Araha.2756s0001 Araha.2759s0005 Araha.2765s0002 Araha.27768s0008 Araha.2788s0005 Araha.2977s0010 Araha.2989s0002 Araha.30214s0004 Araha.3034s0001 Araha.3034s0006 Araha.3067s0006 Araha.30759s0005 Araha.30828s0007 Araha.3093s0006 Araha.3105s0008 Araha.3105s0010 Araha.3199s0005 Araha.3199s0019 Araha.3205s0003 Araha.3205s0004
Araha.32519s0001 Araha.32683s0003 Araha.3284s0029 Araha.33356s0004 Araha.33985s0004 Araha.3405s0002 Araha.35233s0001 Araha.3539s0012 Araha.3539s0020 Araha.3539s0021 Araha.3597s0006 Araha.37351s0002 Araha.3774s0007 Araha.37983s0004 Araha.3806s0016 Araha.38174s0001 Araha.38372s0007 Araha.38628s0001 Araha.38956s0004 Araha.39200s0005 Araha.3974s0002 Araha.3975s0017 Araha.40216s0004 Araha.4027s0007 Araha.4197s0012
Araha.4197s0013 Araha.4221s0001 Araha.4235s0013 Araha.4235s0014 Araha.42531s0004 Araha.42531s0005 Araha.4260s0003 Araha.4260s0004 Araha.4285s0001 Araha.4285s0013 Araha.4300s0012 Araha.43105s0001 Araha.4378s0002 Araha.4414s0015 Araha.4414s0016 Araha.4414s0021 Araha.4531s0011 Araha.4536s0005 Araha.4538s0016 Araha.4571s0001 Araha.46068s0001 Araha.4629s0010 Araha.4629s0022 Araha.4647s0005 Araha.4647s0006
Araha.4885s0002 Araha.4965s0001 Araha.49666s0001 Araha.5020s0007 Araha.5052s0005 Araha.5199s0001 Araha.5540s0012 Araha.5618s0003 Araha.5647s0002 Araha.57632s0001 Araha.5843s0002 Araha.5854s0001 Araha.5854s0002 Araha.5904s0001 Araha.5904s0002 Araha.5942s0006 Araha.5988s0003 Araha.6003s0001 Araha.6022s0010 Araha.6074s0002 Araha.6095s0003 Araha.6174s0009 Araha.6365s0012 Araha.6366s0003 Araha.6366s0004
Araha.6605s0007 Araha.6676s0001 Araha.6740s0016 Araha.6817s0010 Araha.6832s0002 Araha.6832s0003 Araha.6928s0005 Araha.6970s0013 Araha.6970s0020 Araha.7068s0002 Araha.7100s0006 Araha.7109s0006 Araha.7154s0005 Araha.7206s0016 Araha.7389s0010 Araha.7389s0011 Araha.7406s0005 Araha.7406s0022 Araha.7513s0009 Araha.7517s0017 Araha.7683s0002 Araha.7767s0017 Araha.7767s0018 Araha.7885s0002 Araha.7900s0004
Araha.7962s0011 Araha.8063s0001 Araha.8148s0009 Araha.8171s0001 Araha.8175s0020 Araha.8266s0004 Araha.8490s0013 Araha.8674s0022 Araha.8729s0001 Araha.8772s0001 Araha.9027s0002 Araha.9087s0002 Araha.9087s0017 Araha.9089s0006 Araha.9156s0001 Araha.9281s0003 Araha.9424s0002 Araha.9442s0002 Araha.9536s0004 Araha.9570s0014 Araha.9614s0013 Araha.9614s0014 Araha.9614s0015 Araha.9877s0008 Araha.9877s0009
Araha.9878s0006

Regulon: Araha.69641s0001 targets
